A KEGG organism pathway
Organism: Apteryx rowi (Okarito brown kiwi) (Eukaryotes > Animals > Birds > Palaeognathae)
Genes are placed on KEGG's reference pathway by orthology. The organism may not use every step.

Reaction sequence 1
1. 3-Phospho-D-glycerate <=> 3-Phosphonooxypyruvate. 3-Phospho-D-glycerate + NAD+ <=> 3-Phosphonooxypyruvate + NADH + H+ (R01513, EC 1.1.1.95). Catalysed by D-3-phosphoglycerate dehydrogenase / 2-oxoglutarate reductase: PHGDH (112977164).
2. 3-Phosphonooxypyruvate <=> O-Phospho-L-serine. O-Phospho-L-serine + 2-Oxoglutarate <=> 3-Phosphonooxypyruvate + L-Glutamate (R04173, EC 2.6.1.52). Catalysed by phosphoserine aminotransferase: PSAT1 (112965402).
3. O-Phospho-L-serine => L-Serine. O-Phospho-L-serine + H2O <=> L-Serine + Orthophosphate (R00582, EC 3.1.3.3). Catalysed by phosphoserine phosphatase: PSPH (112978574).

Reaction sequence 2
1. Choline => Betaine aldehyde. Choline + Acceptor <=> Betaine aldehyde + Reduced acceptor (R01025, EC 1.1.99.1). Catalysed by choline dehydrogenase: CHDH (112971441).
2. Betaine aldehyde => Betaine. Betaine aldehyde + NAD+ + H2O <=> Betaine + NADH + 2 H+ (R02565, EC 1.2.1.8). Catalysed by aldehyde dehydrogenase family 7 member A1: ALDH7A1 (112961617). Alternatively: Betaine aldehyde + NADP+ + H2O <=> Betaine + NADPH + 2 H+ (R02566, EC 1.2.1.8). Catalysed by aldehyde dehydrogenase family 7 member A1: ALDH7A1.

Reaction sequence 3
1. Glycine + Lipoylprotein <=> [Protein]-S8-aminomethyldihydrolipoyllysine + CO2 (R03425, EC 1.4.4.2). Catalysed by glycine cleavage system P protein (glycine dehydrogenase): GLDC (112974539).
2. [Protein]-S8-aminomethyldihydrolipoyllysine + Tetrahydrofolate <=> Dihydrolipoylprotein + 5,10-Methylenetetrahydrofolate + Ammonia (R04125, EC 2.1.2.10). Catalysed by glycine cleavage system T protein (aminomethyltransferase): AMT (112960583).
3. Dihydrolipoylprotein => Lipoylprotein. Dihydrolipoylprotein + NAD+ <=> Lipoylprotein + NADH + H+ (R03815, EC 1.8.1.4). Catalysed by dihydrolipoyl dehydrogenase: DLD (112971023).
4. From the substrate of step 2: Glycine + Tetrahydrofolate => Ammonia + 5,10-Methylenetetrahydrofolate. Glycine + Tetrahydrofolate + NAD+ <=> 5,10-Methylenetetrahydrofolate + Ammonia + CO2 + NADH + H+ (R01221, EC 1.4.1.27). Catalysed by glycine cleavage system P protein (glycine dehydrogenase): GLDC; dihydrolipoyl dehydrogenase: DLD; glycine cleavage system T protein (aminomethyltransferase): AMT; glycine cleavage system H protein: GCSH (112962750).

Reaction sequence 4
1. Betaine => N,N-Dimethylglycine. Betaine + L-Homocysteine <=> N,N-Dimethylglycine + L-Methionine (R02821, EC 2.1.1.5). Catalysed by betaine-homocysteine S-methyltransferase: 112967357.
2. N,N-Dimethylglycine => Sarcosine. N,N-Dimethylglycine + Tetrahydrofolate + Electron-transferring flavoprotein <=> Sarcosine + 5,10-Methylenetetrahydrofolate + Reduced electron-transferring flavoprotein (R01565, EC 1.5.8.4). Catalysed by dimethylglycine dehydrogenase: DMGDH (112967364).
3. Sarcosine => Glycine. Sarcosine + Tetrahydrofolate + Electron-transferring flavoprotein <=> Glycine + 5,10-Methylenetetrahydrofolate + Reduced electron-transferring flavoprotein (R00611, EC 1.5.8.3). Catalysed by sarcosine dehydrogenase: SARDH (112964334).

Reaction sequence 5
1. L-Serine + L-Homocysteine => L-Cystathionine. L-Serine + L-Homocysteine <=> L-Cystathionine + H2O (R01290, EC 4.2.1.22). Catalysed by cystathionine beta-synthase: 112968438, 112968451.
2. L-Cystathionine <=> L-Cysteine. L-Cystathionine + H2O <=> L-Cysteine + Ammonia + 2-Oxobutanoate (R01001, EC 4.4.1.1). Catalysed by cystathionine gamma-lyase: CTH (112970284).

Reaction sequence 6
1. L-Arginine => Guanidinoacetate. L-Arginine + Glycine <=> L-Ornithine + Guanidinoacetate (R00565, EC 2.1.4.1). Catalysed by glycine amidinotransferase: GATM (112963479).
2. Guanidinoacetate => Creatine. S-Adenosyl-L-methionine + Guanidinoacetate <=> S-Adenosyl-L-homocysteine + Creatine (R01883, EC 2.1.1.2). Catalysed by guanidinoacetate N-methyltransferase: GAMT (112965667).
3. Creatine => Phosphocreatine. ATP + Creatine <=> ADP + Phosphocreatine (R01881, EC 2.7.3.2). Catalysed by creatine kinase: CKMT2 (112968333), CKB (112972686), 112976287; creatine kinase M-type: CKM (112962242).
4. Phosphocreatine => Creatinine. Phosphocreatine <=> Creatinine + Orthophosphate (R07420). Non-enzymatic.

Reaction sequence 7 (genes listed for only part of it)
1. Betaine => N,N-Dimethylglycine. Reaction R13016. No gene is listed for this step.
2. N,N-Dimethylglycine => Sarcosine. Reaction R01565 (DMGDH), as in step 2 of reaction sequence 4.
3. Sarcosine => Glycine. Sarcosine + H2O + Oxygen <=> Glycine + Formaldehyde + Hydrogen peroxide (R00610, EC 1.5.3.1). Catalysed by sarcosine oxidase / L-pipecolate oxidase: PIPOX (112960732).
4. Glycine <=> L-Serine. 5,10-Methylenetetrahydrofolate + Glycine + H2O <=> Tetrahydrofolate + L-Serine (R00945, EC 2.1.2.1). Catalysed by glycine hydroxymethyltransferase: SHMT2 (112972150), SHMT1 (112974300).
5. L-Serine => Pyruvate. L-Serine <=> Pyruvate + Ammonia (R00220, EC 4.3.1.17, 4.3.1.19). Catalysed by threonine dehydratase: 112973052; L-serine/L-threonine ammonia-lyase: SDSL (112970661).

Further reactions
- L-Threonine <=> Glycine. L-Threonine <=> Glycine + Acetaldehyde (R00751, EC 4.1.2.48). Catalysed by threonine aldolase: 112974777.
- Glycine => Glyoxylate. Glycine + H2O + Oxygen <=> Glyoxylate + Ammonia + Hydrogen peroxide (R00366, EC 1.4.3.3). Catalysed by D-amino-acid oxidase: DAO (112963342).
- Glycine <=> Sarcosine. S-Adenosyl-L-methionine + Glycine <=> S-Adenosyl-L-homocysteine + Sarcosine (R00367, EC 2.1.1.20). Catalysed by glycine N-methyltransferase: GNMT (112973557).
- Glycine <=> L-2-Amino-3-oxobutanoic acid. Acetyl-CoA + Glycine <=> CoA + L-2-Amino-3-oxobutanoic acid (R00371, EC 2.3.1.29). Catalysed by glycine C-acetyltransferase: GCAT (112969324).
- Aminoacetone => Methylglyoxal. Aminoacetone + H2O + Oxygen <=> Methylglyoxal + Ammonia + Hydrogen peroxide (R02529, EC 1.4.3.21, 1.4.3.4). Catalysed by monoamine oxidase: 112966810, 112966813; primary-amine oxidase: 112968764, 112968765.
- Glycine <=> Glyoxylate. Glycine + 2-Oxoglutarate <=> Glyoxylate + L-Glutamate (R00372, EC 2.6.1.44). Catalysed by alanine-glyoxylate transaminase / (R)-3-amino-2-methylpropionate-pyruvate transaminase: AGXT2 (112976243); alanine-glyoxylate transaminase / serine-glyoxylate transaminase / serine-pyruvate transaminase: AGXT (112971725).
- Glycine => 5-Aminolevulinate. Succinyl-CoA + Glycine <=> 5-Aminolevulinate + CoA + CO2 (R00830, EC 2.3.1.37). Catalysed by 5-aminolevulinate synthase: ALAS1 (112968840).
- Glycine <=> L-Allothreonine. L-Allothreonine <=> Glycine + Acetaldehyde (R06171, EC 4.1.2.48). Catalysed by threonine aldolase: 112974777.
- L-Threonine => 2-Oxobutanoate. L-Threonine <=> 2-Oxobutanoate + Ammonia (R00996, EC 4.3.1.19). Catalysed by threonine dehydratase: 112973052; L-serine/L-threonine ammonia-lyase: SDSL.
- L-Threonine => L-2-Amino-3-oxobutanoic acid. L-Threonine + NAD+ <=> L-2-Amino-3-oxobutanoic acid + NADH + H+ (R01465, EC 1.1.1.103). Catalysed by threonine 3-dehydrogenase: 112963762.
- L-Serine <=> Hydroxypyruvate. L-Serine + Pyruvate <=> Hydroxypyruvate + L-Alanine (R00585, EC 2.6.1.51). Catalysed by alanine-glyoxylate transaminase / serine-glyoxylate transaminase / serine-pyruvate transaminase: AGXT.
- L-Serine <=> Glycine. L-Serine + Glyoxylate <=> Hydroxypyruvate + Glycine (R00588, EC 2.6.1.45). Catalysed by alanine-glyoxylate transaminase / serine-glyoxylate transaminase / serine-pyruvate transaminase: AGXT.
- L-Serine <=> D-Serine (R00589, EC 5.1.1.18). Catalysed by serine racemase: SRR (112960730).
- D-Serine <=> Pyruvate. D-Serine <=> Pyruvate + Ammonia (R00221, EC 4.3.1.18). Catalysed by D-serine ammonia-lyase: 112977401.
- L-Serine => L-Cysteine. L-Serine + Hydrogen sulfide <=> L-Cysteine + H2O (R00891, EC 4.2.1.22). Catalysed by cystathionine beta-synthase: 112968438, 112968451.
- D-Glycerate <=> Hydroxypyruvate. D-Glycerate + NAD+ <=> Hydroxypyruvate + NADH + H+ (R01388, EC 1.1.1.81). Catalysed by glyoxylate/hydroxypyruvate reductase: 112969701, 112969719.
- D-Glycerate <=> Hydroxypyruvate. D-Glycerate + NADP+ <=> Hydroxypyruvate + NADPH + H+ (R01392, EC 1.1.1.79, 1.1.1.81). Catalysed by glyoxylate/hydroxypyruvate reductase: 112969701, 112969719.
- D-Glycerate => 2-Phospho-D-glycerate. D-Glycerate + ATP <=> 2-Phospho-D-glycerate + ADP (R08572, EC 2.7.1.165). Catalysed by glycerate 2-kinase: GLYCTK (112968835).
- 2-Phospho-D-glycerate <=> 3-Phospho-D-glycerate (R01518, EC 5.4.2.11). Catalysed by 2,3-bisphosphoglycerate-dependent phosphoglycerate mutase: PGAM1 (112968038); bisphosphoglycerate/phosphoglycerate mutase: BPGM (112968285).

This pathway is Glycine, serine and threonine metabolism - Apteryx rowi (Okarito brown kiwi).
KEGG pathway arow00260
Class: Metabolism > Amino acid metabolism

Modules complete in this genome
- Serine biosynthesis, glycerate-3P => serine (M00020)
- Cysteine biosynthesis, homocysteine + serine => cysteine (M00338)
- Creatine pathway (M00047)
- Betaine biosynthesis, choline => betaine (M00555)
- Glycine cleavage system (M00621)
- Betaine metabolism, animals, betaine => glycine (M00974)
